Clusters of the STRING functional association network
Organism: Vibrio mediterranei
Each line gives the genes, then the name.

endo, exo, gbpA, chbP, exo-2, SBO10059.1, chiD, nagZ, chiA, endo-2 -> Chitin-binding domain type 3, and Hexosaminidase activity
exo, chbP, exo-2, chiD, chiA -> Glycosyl hydrolase family 20, catalytic domain, and Chitin-binding domain type 3
mro, yicI_1, csxA, melA, melB_1, SBO08724.1, uidA, rafA_1, lacZ, galK, galM, melB_2, rafA_2, adhB_3, fucA, fucU, fucK, fucI, fucP_2, glcR, SBO10543.1, SBO10914.1, ygjI, ebgC, ebgA -> Mixed, incl. Galactosidase activity, and Fucose metabolism
mro, yicI_1, csxA, melA, melB_1, SBO08724.1, uidA, rafA_1, lacZ, galK, galM, melB_2, rafA_2, SBO10914.1, ygjI, ebgC, ebgA -> Mixed, incl. Galactosidase activity, and Galactose metabolic process
mro, yicI_1, melA, uidA, rafA_1, lacZ, galK, galM, melB_2, rafA_2, ebgC -> Galactosidase activity, and Aldose 1-epimerase activity
melA, rafA_1, lacZ, rafA_2, ebgC -> Sphingolipid metabolism
fucA, fucU, fucK, fucI, fucP_2 -> Fucose metabolism, and RbsD-like superfamily
srlR_1, ulaB, ulaA_1, ulaC_1, srlR_2, mtlD, mtlA_1, SBO09045.1, ulaE, sgbH, ybhA_1, ulaF, ulaC_2, ulaA_2, ulaR, ulaG_1, SBO09054.1, ybhA_2, yfbT, gutB, mtlA_2, cmtB, SBO09570.1, lvr_2, SBO09735.1, deoB_2, SBO10523.1, SBO10524.1, SBO10525.1, SBO10526.1, SBO10527.1, SBO10528.1, yniC, SBO11239.1, srlE_1, srlA_1, srlR_5, SBO11243.1, srlD, SBO11245.1, srlE_2, srlA_2, glpR_2 -> Mixed, incl. Ascorbate and aldarate metabolism, and Fructose and mannose metabolism
srlR_1, srlR_2, mtlD, mtlA_1, ulaR, yfbT, gutB, mtlA_2, cmtB, SBO09570.1, lvr_2, yniC, SBO11239.1, srlE_1, srlA_1, srlR_5, SBO11243.1, srlD, SBO11245.1, srlE_2, srlA_2, glpR_2 -> Fructose and mannose metabolism, and DeoR C terminal sensor domain
mtlD, mtlA_1, yfbT, gutB, mtlA_2, cmtB, yniC, SBO11239.1, srlE_1, srlA_1, srlR_5, SBO11243.1, srlD, SBO11245.1, srlE_2, srlA_2 -> Fructose and mannose metabolism
SBO11239.1, srlE_1, srlA_1, SBO11243.1, srlD, SBO11245.1, srlE_2, srlA_2 -> Mixed, incl. PTS system enzyme II sorbitol-specific factor, and Sorbitol phosphotransferase enzyme II C-terminus
mtlD, mtlA_1, yfbT, mtlA_2, cmtB, yniC -> Mixed, incl. Polyol transmembrane transport, and Hexitol metabolic process
srlR_1, srlR_2, ulaR, SBO09570.1, lvr_2, glpR_2 -> DeoR-type HTH domain, and Enoyl-(Acyl carrier protein) reductase
alaS_1, aspS, thrS, hisS, valS -> Threonyl and Alanyl tRNA synthetase second additional domain, and Anticodon binding domain
ulaB, ulaA_1, ulaC_1, SBO09045.1, ulaE, sgbH, ybhA_1, ulaF, ulaC_2, ulaA_2, ulaG_1, SBO09735.1, deoB_2, SBO10523.1, SBO10524.1, SBO10525.1, SBO10526.1, SBO10527.1, SBO10528.1 -> Mixed, incl. Ascorbate and aldarate metabolism, and Metalloenzyme superfamily
ulaB, ulaA_1, ulaC_1, SBO09045.1, ulaE, sgbH, ybhA_1, ulaF, ulaC_2, ulaA_2, ulaG_1 -> Ascorbate and aldarate metabolism
ulaB, ulaA_1, ulaC_1, ulaC_2, ulaA_2, ulaG_1 -> Ascorbate and aldarate metabolism
deoB_2, SBO10523.1, SBO10525.1, SBO10526.1, SBO10527.1, SBO10528.1 -> Mixed, incl. Metalloenzyme superfamily, and Amino-acid racemase activity
ccpA_1, malI_1, rbsR_1, ascG_1, SBO08652.1, malI_2, cra_1, cytR_1, gntR, ccpA_2, SBO09553.1, SBO10068.1, cytR_2, galS, treR, galR_2, rbsR_2, ccpA_3, cra_2, cytR_3, SBO12243.1, cytR_4, priA, lacR -> Periplasmic binding protein-like domain, and Demethylation
ccpA_1, malI_1, rbsR_1, ascG_1, SBO08652.1, malI_2, cra_1, cytR_1, gntR, ccpA_2, cytR_2, galS, treR, galR_2, rbsR_2, ccpA_3, cra_2, cytR_3, lacR -> Periplasmic binding protein-like domain
ccpA_1, ascG_1, cra_1, cytR_1, gntR, cytR_2, treR, galR_2, rbsR_2, ccpA_3, cra_2, cytR_3, lacR -> Periplasmic binding protein-like domain
ccpA_1, ascG_1, cra_1, cytR_3, lacR -> Periplasmic binding protein-like domain
mfppA, amyS, pulA, malS, glgC_1, tvaII, malE_1, malL_1, malG, malF, malE_2, malK_1, tam, ams, ugpC_1, ycjP, ycjO, SBO08756.1, SBO08789.1, malK_2, sugB_2, lacF_1, SBO08894.1, malL_2, glgB, malQ, malP_2, SBO09307.1, SBO09308.1, sugB_4, araP_1, sugC_1, ugpC_2, glgA_1, glgC_2, malZ, lacE_1, lacF_2, lacG, malK_3, ugpB, ugpA, araQ_1, ugpC_3, SBO10426.1, lacE_2, ugpC_4, araP_2, araQ_2, glgC_3, lamB, SBO11287.1, scrY, glgX -> Mixed, incl. Starch and sucrose metabolism, and ABC-type carbohydrate transporter activity
malE_1, malG, malF, malE_2, malK_1, ugpC_1, ycjP, ycjO, SBO08756.1, malK_2, sugB_2, lacF_1, SBO08894.1, SBO09307.1, SBO09308.1, sugB_4, araP_1, sugC_1, ugpC_2, lacE_1, lacF_2, lacG, malK_3, ugpB, ugpA, araQ_1, ugpC_3, SBO10426.1, lacE_2, ugpC_4, araP_2, araQ_2, lamB, SBO11287.1, scrY -> Mixed, incl. ABC-type carbohydrate transporter activity, and Bacterial extracellular solute-binding protein
ugpC_1, ycjP, ycjO, SBO08756.1, malK_2, sugB_2, lacF_1, SBO08894.1, SBO09307.1, SBO09308.1, sugB_4, araP_1, sugC_1, ugpC_2, lacE_1, lacF_2, lacG, ugpB, ugpA, araQ_1, ugpC_3, SBO10426.1, lacE_2, ugpC_4, araP_2, araQ_2 -> Mixed, incl. ABC-type carbohydrate transporter activity, and Bacterial extracellular solute-binding protein
ugpC_1, ycjP, ycjO, SBO08756.1, malK_2, sugB_2, lacF_1, SBO08894.1, lacE_1, lacF_2, lacG, ugpB, ugpA, araQ_1, ugpC_3, SBO10426.1, lacE_2, ugpC_4, araP_2, araQ_2 -> Mixed, incl. glycerol-3-phosphate transmembrane transporter activity, and ABC-type carbohydrate transporter activity
ugpC_1, ycjP, ycjO, SBO08756.1, malK_2, sugB_2, lacF_1, SBO08894.1, lacE_1, lacF_2, lacG, lacE_2, ugpC_4, araP_2, araQ_2 -> Mixed, incl. glycerol-3-phosphate transmembrane transporter activity, and ABC-type carbohydrate transporter activity
ugpC_1, ycjP, ycjO, SBO08756.1, malK_2, sugB_2, lacF_1, SBO08894.1 -> Mixed, incl. Bacterial extracellular solute-binding protein, and ABC-type carbohydrate transporter activity
lacE_1, lacF_2, lacG, lacE_2, ugpC_4, araP_2, araQ_2 -> Mixed, incl. glycerol-3-phosphate transmembrane transport, and ABC-type carbohydrate transporter activity
ugpB, ugpA, araQ_1, ugpC_3, SBO10426.1 -> Mixed, incl. Solute-binding family 1, conserved site, and glycerol-3-phosphate transmembrane transport
SBO09307.1, sugB_4, araP_1, sugC_1, ugpC_2 -> Mixed, incl. Molybdate/tungstate binding, C-terminal, and TOBE domain
malE_1, malG, malF, malE_2, malK_1, malK_3 -> Maltose binding, and ABC-type maltose transporter activity
lepA, lepB, rnc, era, recO, pyrH, frr, ispU, cdsA, rseP -> Mixed, incl. mRNA processing, and K Homology domain, type 2
pyrH, frr, ispU, cdsA, rseP -> Mixed, incl. De novo CTP biosynthetic process, and CDP-diacylglycerol metabolic process
amyS, pulA, malS, glgC_1, tvaII, malL_1, tam, SBO08789.1, malL_2, glgB, malQ, malP_2, glgA_1, glgC_2, malZ, glgC_3, glgX -> Glucan metabolic process, and Amylase activity
glgB, malQ, malP_2, glgA_1, glgC_2, glgX -> Glycogen metabolic process
amyS, pulA, malS, malL_1, tam, malL_2, malZ -> Amylase activity
SBO08748.1, ydgC, SBO08750.1, purR_1, SBO08752.1 -> Mixed, incl. Periplasmic binding protein-like domain, and Cellular polysaccharide biosynthetic process
rbsB_1, glpR_1, rbsK_1, torT, SBO08182.1, focA_1, araB_1, SBO08410.1, dinF_1, SBO08436.1, mglA_1, rbsC_1, alsC, rbsB_2, rbsC_2, rbsA_1, rbsD, araB_2, SBO09187.1, afr_1, rbsC_3, SBO10238.1, rbsA_2, tmpC, SBO10241.1, yjjV_1, nupX_2, mglB, mglA_2, mglC, mnmC_2, purR_3, dgkA, psuK, psuG, SBO11323.1, SBO11324.1, iolE_1, SBO11454.1, iolE_2, iolD, gfo, iolC_1, iolB_1, ybbH_4, iolI, iolB_2, idhA, ybbH_5, rbsC_4, mglA_3, rbsB_3, iolC_2, ybbH_6, afr_2, rpiR, SBO13093.1 -> Mixed, incl. Inositol phosphate metabolism, and Periplasmic binding protein domain
rbsB_1, glpR_1, rbsK_1, torT, SBO08436.1, mglA_1, rbsC_1, alsC, rbsB_2, rbsC_2, rbsA_1, rbsD, rbsC_3, SBO10238.1, rbsA_2, tmpC, SBO10241.1, yjjV_1, nupX_2, mglB, mglA_2, mglC, mnmC_2, purR_3, dgkA, psuK, psuG, SBO11323.1, SBO11324.1, rbsC_4, mglA_3, rbsB_3, SBO13093.1 -> Mixed, incl. Periplasmic binding protein domain, and Branched-chain amino acid transport system / permease component
